Organism: Homo sapiens
Evidence: text mining, prediction, high-throughput screens or automatic expansion of pathway diagrams; not curated as such by hand

Text-mined or predicted regulation:
- FGF19 (Fibroblast growth factor 19) acts on [this gene product] [REACH, Sparser; PMID 21130162, 26634251, 29416063, 30521806]
- ESRRG (Estrogen-related receptor gamma) induces transcription of [this gene product] [ExTRI, GEREDB; PMID 11705994, 14627819]
- DNMT1 (DNA (cytosine-5)-methyltransferase 1) induces transcription of [this gene product] [ExTRI; PMID 22362755]
- NFE2L2 (Nuclear factor erythroid 2-related factor 2) induces transcription of [this gene product] [GEREDB; PMID 20930048]
- NR1H3 (Oxysterols receptor LXR-alpha) induces transcription of [this gene product] [GEREDB; PMID 12554795]
- NR1I2 (Nuclear receptor subfamily 1 group I member 2) represses transcription of [this gene product] [ExTRI, GEREDB; PMID 16455805]
- TBP (TATA-box-binding protein) regulates transcription of [this gene product] [ENCODE-distal, PAZAR, DoRothEA confidence D; PMID 11030332]
- Transcription factors without a cited paper, each regulates transcription of [this gene product]: BATF, CEBPB, CTCF, E2F6, EGR1, FOS, FOSL1, GATA2, HDAC2, HEY1, IRF1, JUNB, MAFK, MAX, MYC, RAD21, SMARCA4, SMC3, SPI1, TAF1, TAL1, YY1 [ENCODE-distal]; FOSL2, HNF4G, SP1, TCF4 [ENCODE-proximal]; FOXA1, JUND [ENCODE-distal, ENCODE-proximal]; HHEX [ReMap, DoRothEA confidence D]
- Phosphorylation at Ser26 by FGF19 [REACH; PMID 21130162]
- Phosphorylation at Thr55 by FGF19 [REACH, Sparser; PMID 26634251, 29416063, 30521806]

Target: NR0B2
Identifier: Q15466
Protein name: Nuclear receptor subfamily 0 group B member 2